Organism: Carica papaya
Source: MapMan bin assignment (PLAZA 5.0)

ALA-ALIS flippase complex (16):
Cpa.g.c34798, Cpa.g.c42286, Cpa.g.sc1.246, Cpa.g.sc13.79, Cpa.g.sc1552.1, Cpa.g.sc17.40, Cpa.g.sc178.34, Cpa.g.sc25.75, Cpa.g.sc32.90, Cpa.g.sc39.122, Cpa.g.sc5.307, Cpa.g.sc5.308, Cpa.g.sc54.46, Cpa.g.sc83.76, Cpa.g.sc83.77, Cpa.g.sc86.69

Scramblase (1):
Cpa.g.sc67.53

MapMan bin: Lipid metabolism > lipid trafficking > endoplasmic reticulum-plastid lipid transfer > phospholipid transverse translocation
Identifier: 5.8.2.1
Parent bin: Lipid metabolism > lipid trafficking > endoplasmic reticulum-plastid lipid transfer
Child terms with annotated genes: Lipid metabolism > lipid trafficking > endoplasmic reticulum-plastid lipid transfer > phospholipid transverse translocation > ALA-ALIS flippase complex (16); Lipid metabolism > lipid trafficking > endoplasmic reticulum-plastid lipid transfer > phospholipid transverse translocation > phospholipid scramblase (1)
